Galactose metabolism in Guillardia theta CCMP2712

Class: Carbohydrate metabolism. Proteins placed by automatic annotation (unreviewed entries).

Member: UDP-glucose 4-epimerase (EC 5.1.3.2). Genes: GUITHDRAFT_67168 (L1JQ69)
  UDP-alpha-D-glucose = UDP-alpha-D-galactose [RHEA:22168]
